Tetrahydrofolate interconversion in Fundulus heteroclitus

Class: One-carbon metabolism. Proteins placed by automatic annotation (unreviewed entries).

Member: glycine hydroxymethyltransferase (EC 2.1.2.1). Genes: ENSFHEG00000010906.1 (A0A146RAL7), ENSFHEG00000010953.1 (A0A3Q2PAS9), ENSFHEG00000021608.1 (A0A3Q2PYW9)
  (6R)-5,10-methylene-5,6,7,8-tetrahydrofolate + glycine + H2O = (6S)-5,6,7,8-tetrahydrofolate + L-serine [RHEA:15481]
Member: methylenetetrahydrofolate reductase (NADPH) (EC 1.5.1.53); methylenetetrahydrofolate reductase [NAD(P)H] (EC 1.5.1.20). Genes: ENSFHEG00000001200.1 (A0A3Q2NNI3)
  (6S)-5-methyl-5,6,7,8-tetrahydrofolate + NADP(+) = (6R)-5,10-methylene-5,6,7,8-tetrahydrofolate + NADPH + H(+) [RHEA:19817]
Member: methenyltetrahydrofolate cyclohydrolase (EC 3.5.4.9); formate--tetrahydrofolate ligase (EC 6.3.4.3). Genes: ENSFHEG00000017372.1 (A0A146YHL0)
  (6R)-5,10-methenyltetrahydrofolate + H2O = (6R)-10-formyltetrahydrofolate + H(+) [RHEA:23700]
  (6S)-5,6,7,8-tetrahydrofolate + formate + ATP = (6R)-10-formyltetrahydrofolate + ADP + phosphate [RHEA:20221]
Other members. Genes: ENSFHEG00000000959.1 (A0A146WJ23), ENSFHEG00000017376.1 (A0A3Q2PQ41), ENSFHEG00000001856.1 (A0A3Q2Q6M4)
